# Thiamine metabolism - Trueperella pyogenes TP6375
KEGG pathway tpy00730
Organism: Trueperella pyogenes TP6375 (Prokaryotes > Bacteria > Actinomycetota > Trueperella)
Projected from a reference pathway through KEGG orthologs, so not all of it need apply to this organism.
Class: Metabolism > Metabolism of cofactors and vitamins

[Reactions]
* Thiamin monophosphate => Thiamin diphosphate. ATP + Thiamin monophosphate <=> ADP + Thiamin diphosphate (R00617, EC 2.7.4.16). Catalysed by thiamine-monophosphate kinase: CQ11_03610.
* Thiamin monophosphate => Thiamine. Thiamin monophosphate + H2O <=> Thiamine + Orthophosphate (R02135, EC 3.1.3.100). Catalysed by ribosome biogenesis GTPase / thiamine phosphate phosphatase: CQ11_10085.
* Thiamin diphosphate => Thiamin monophosphate. Thiamin diphosphate + H2O <=> Thiamin monophosphate + Orthophosphate (R00615, EC 3.6.1.-). Catalysed by ribosome biogenesis GTPase / thiamine phosphate phosphatase: CQ11_10085.
* Thiamin diphosphate => Thiamin triphosphate. Thiamin diphosphate + ADP <=> Thiamin triphosphate + AMP (R11319, EC 2.7.4.3). Catalysed by adenylate kinase: CQ11_04665.
* D-Glyceraldehyde 3-phosphate + Pyruvate => 1-Deoxy-D-xylulose 5-phosphate. Pyruvate + D-Glyceraldehyde 3-phosphate <=> 1-Deoxy-D-xylulose 5-phosphate + CO2 (R05636, EC 2.2.1.7). Catalysed by 1-deoxy-D-xylulose-5-phosphate synthase: CQ11_00935.
